# Gmppa
Organism: Mus musculus (translated from human by orthology)
Evidence: text mining, prediction, high-throughput screens or automatic expansion of pathway diagrams; not curated as such by hand
Identifier: Q922H4
Protein name: Mannose-1-phosphate guanylyltransferase regulatory subunit alpha

Text-mined or predicted regulation:
Transcription factors without a cited paper, each regulates transcription of Gmppa: Ctcf, Ets1, Gata3, Hnf4a [PAZAR, DoRothEA confidence D]; Zbtb33 [ENCODE-proximal]